Carbohydrate metabolism > nucleotide sugar biosynthesis > UDP-D-galacturonic acid biosynthesis > UDP-D-glucuronic acid 4-epimerase
Setaria italica, MapMan bin assignment (PLAZA 5.0)

Identifier: 3.13.4.1
Parent bin: Carbohydrate metabolism > nucleotide sugar biosynthesis > UDP-D-galacturonic acid biosynthesis

Genes assigned to this bin (5):
Seita.1G347800, Seita.4G045700, Seita.2G263800, Seita.6G219700, Seita.9G468700
